Reactions with no subsystem in Lachancea thermotolerans (part 6 of 10)
Subsystem of Lachancea_thermotolerans (Yeast-Species-GEMs, models), a genome-scale metabolic model of Lachancea thermotolerans. It holds 1898 reactions and 399 genes.

reaction | equation | compartment | EC | gene rule | PMID
inositol-P-ceramide B (C24) [Golgi] SLIME rxn | inositol-P-ceramide B (C24) [Golgi] → 0.910264 inositol-P-ceramide backbone [Golgi] + 0.284483 C18:0 chain [cytoplasm] + 0.368644 C24:0 chain [cytoplasm] | several | - | - | -
IPC transport | inositol-P-ceramide B (C24) [Golgi] ⇌ inositol-P-ceramide B (C24) [endoplasmic reticulum] | several | - | - | -
IPC synthase (PI (1-18:0, 2-16:1) ceramide-2 (C26)) | ceramide-2 (C26) [Golgi] + 1-phosphatidyl-1D-myo-inositol (1-18:0, 2-16:1) [Golgi membrane] → inositol-P-ceramide B (C26) [Golgi] + diglyceride (1-18:0, 2-16:1) [Golgi membrane] | several | 2.-.-.- | KEI1 and AUR1 | -
inositol-P-ceramide B (C26) [Golgi] SLIME rxn | inositol-P-ceramide B (C26) [Golgi] → 0.938317 inositol-P-ceramide backbone [Golgi] + 0.284483 C18:0 chain [cytoplasm] + 0.396698 C26:0 chain [cytoplasm] | several | - | - | -
IPC transport | inositol-P-ceramide B (C26) [Golgi] ⇌ inositol-P-ceramide B (C26) [endoplasmic reticulum] | several | - | - | -
IPC synthase (PI (1-18:0, 2-16:1) ceramide-4 (C24)) | ceramide-4 (C24) [Golgi] + 1-phosphatidyl-1D-myo-inositol (1-18:0, 2-16:1) [Golgi membrane] → inositol-P-ceramide D (C24) [Golgi] + diglyceride (1-18:0, 2-16:1) [Golgi membrane] | several | 2.-.-.- | KEI1 and AUR1 | -
inositol-P-ceramide D (C24) [Golgi] SLIME rxn | inositol-P-ceramide D (C24) [Golgi] → 0.942262 inositol-P-ceramide backbone [Golgi] + 0.284483 C18:0 chain [cytoplasm] + 0.368644 C24:0 chain [cytoplasm] | several | - | - | -
IPC transport | inositol-P-ceramide D (C24) [Golgi] ⇌ inositol-P-ceramide D (C24) [endoplasmic reticulum] | several | - | - | -
IPC synthase (PI (1-18:0, 2-16:1) ceramide-4 (C26)) | ceramide-4 (C26) [Golgi] + 1-phosphatidyl-1D-myo-inositol (1-18:0, 2-16:1) [Golgi membrane] → inositol-P-ceramide D (C26) [Golgi] + diglyceride (1-18:0, 2-16:1) [Golgi membrane] | several | 2.-.-.- | KEI1 and AUR1 | -
inositol-P-ceramide D (C26) [Golgi] SLIME rxn | inositol-P-ceramide D (C26) [Golgi] → 0.970316 inositol-P-ceramide backbone [Golgi] + 0.284483 C18:0 chain [cytoplasm] + 0.396698 C26:0 chain [cytoplasm] | several | - | - | -
IPC transport | inositol-P-ceramide D (C26) [Golgi] ⇌ inositol-P-ceramide D (C26) [endoplasmic reticulum] | several | - | - | -
1-phosphatidyl-1D-myo-inositol (1-18:0, 2-16:1) transport, ER membrane-vacuolar membrane | 1-phosphatidyl-1D-myo-inositol (1-18:0, 2-16:1) [endoplasmic reticulum membrane] ⇌ 1-phosphatidyl-1D-myo-inositol (1-18:0, 2-16:1) [vacuolar membrane] | several | - | - | -
1-phosphatidyl-1D-myo-inositol (1-18:0, 2-16:1) transport, ER membrane-cell envelope | 1-phosphatidyl-1D-myo-inositol (1-18:0, 2-16:1) [endoplasmic reticulum membrane] ⇌ 1-phosphatidyl-1D-myo-inositol (1-18:0, 2-16:1) [cell envelope] | several | - | - | -
1-phosphatidyl-1D-myo-inositol (1-18:0, 2-16:1) transport, ER membrane-nucleus | 1-phosphatidyl-1D-myo-inositol (1-18:0, 2-16:1) [endoplasmic reticulum membrane] ⇌ 1-phosphatidyl-1D-myo-inositol (1-18:0, 2-16:1) [nucleus] | several | - | - | -
lysoPI acyltransferase (1-18:0, 2-18:1), ER membrane | stearoyl-CoA + sn-2-acyl-1-lysophosphatidylinositol (18:1) ⇌ coenzyme A + 1-phosphatidyl-1D-myo-inositol (1-18:0, 2-18:1) | endoplasmic reticulum membrane | 2.3.-.- | CST26 | -
1-phosphatidyl-1D-myo-inositol (1-18:0, 2-18:1) transport, cytoplasm-ER membrane | 1-phosphatidyl-1D-myo-inositol (1-18:0, 2-18:1) [cytoplasm] ⇌ 1-phosphatidyl-1D-myo-inositol (1-18:0, 2-18:1) [endoplasmic reticulum membrane] | several | - | - | -
1-phosphatidyl-1D-myo-inositol (1-18:0, 2-18:1) transport, ER membrane-Golgi membrane | 1-phosphatidyl-1D-myo-inositol (1-18:0, 2-18:1) [endoplasmic reticulum membrane] ⇌ 1-phosphatidyl-1D-myo-inositol (1-18:0, 2-18:1) [Golgi membrane] | several | - | - | -
IPC synthase (PI (1-18:0, 2-18:1) ceramide-1 (C24)) | ceramide-1 (C24) [Golgi] + 1-phosphatidyl-1D-myo-inositol (1-18:0, 2-18:1) [Golgi membrane] → inositol-P-ceramide A (C24) [Golgi] + diglyceride (1-18:0, 2-18:1) [Golgi membrane] | several | 2.-.-.- | KEI1 and AUR1 | -
IPC synthase (PI (1-18:0, 2-18:1) ceramide-1 (C26)) | ceramide-1 (C26) [Golgi] + 1-phosphatidyl-1D-myo-inositol (1-18:0, 2-18:1) [Golgi membrane] → inositol-P-ceramide A (C26) [Golgi] + diglyceride (1-18:0, 2-18:1) [Golgi membrane] | several | 2.-.-.- | KEI1 and AUR1 | -
IPC synthase (PI (1-18:0, 2-18:1) ceramide-2 (C24)) | ceramide-2 (C24) [Golgi] + 1-phosphatidyl-1D-myo-inositol (1-18:0, 2-18:1) [Golgi membrane] → inositol-P-ceramide B (C24) [Golgi] + diglyceride (1-18:0, 2-18:1) [Golgi membrane] | several | 2.-.-.- | KEI1 and AUR1 | -
IPC synthase (PI (1-18:0, 2-18:1) ceramide-2 (C26)) | ceramide-2 (C26) [Golgi] + 1-phosphatidyl-1D-myo-inositol (1-18:0, 2-18:1) [Golgi membrane] → inositol-P-ceramide B (C26) [Golgi] + diglyceride (1-18:0, 2-18:1) [Golgi membrane] | several | 2.-.-.- | KEI1 and AUR1 | -
IPC synthase (PI (1-18:0, 2-18:1) ceramide-4 (C24)) | ceramide-4 (C24) [Golgi] + 1-phosphatidyl-1D-myo-inositol (1-18:0, 2-18:1) [Golgi membrane] → inositol-P-ceramide D (C24) [Golgi] + diglyceride (1-18:0, 2-18:1) [Golgi membrane] | several | 2.-.-.- | KEI1 and AUR1 | -
IPC synthase (PI (1-18:0, 2-18:1) ceramide-4 (C26)) | ceramide-4 (C26) [Golgi] + 1-phosphatidyl-1D-myo-inositol (1-18:0, 2-18:1) [Golgi membrane] → inositol-P-ceramide D (C26) [Golgi] + diglyceride (1-18:0, 2-18:1) [Golgi membrane] | several | 2.-.-.- | KEI1 and AUR1 | -
1-phosphatidyl-1D-myo-inositol (1-18:0, 2-18:1) transport, ER membrane-vacuolar membrane | 1-phosphatidyl-1D-myo-inositol (1-18:0, 2-18:1) [endoplasmic reticulum membrane] ⇌ 1-phosphatidyl-1D-myo-inositol (1-18:0, 2-18:1) [vacuolar membrane] | several | - | - | -
1-phosphatidyl-1D-myo-inositol (1-18:0, 2-18:1) transport, ER membrane-cell envelope | 1-phosphatidyl-1D-myo-inositol (1-18:0, 2-18:1) [endoplasmic reticulum membrane] ⇌ 1-phosphatidyl-1D-myo-inositol (1-18:0, 2-18:1) [cell envelope] | several | - | - | -
1-phosphatidyl-1D-myo-inositol (1-18:0, 2-18:1) transport, ER membrane-nucleus | 1-phosphatidyl-1D-myo-inositol (1-18:0, 2-18:1) [endoplasmic reticulum membrane] ⇌ 1-phosphatidyl-1D-myo-inositol (1-18:0, 2-18:1) [nucleus] | several | - | - | -
oleoyl-CoA transport, cytoplasm-ER membrane | oleoyl-CoA [cytoplasm] ⇌ oleoyl-CoA [endoplasmic reticulum membrane] | several | - | - | -
H+ transport, cytoplasm-ER membrane | H+ [cytoplasm] ⇌ H+ [endoplasmic reticulum membrane] | several | - | - | -
CO2 transport, cytoplasm-ER membrane | carbon dioxide [cytoplasm] ⇌ carbon dioxide [endoplasmic reticulum membrane] | several | - | - | -
coenzyme A transport, cytoplasm-ER membrane | coenzyme A [cytoplasm] ⇌ coenzyme A [endoplasmic reticulum membrane] | several | - | - | -
NADPH transport, cytoplasm-ER membrane | NADPH [cytoplasm] ⇌ NADPH [endoplasmic reticulum membrane] | several | - | - | -
O2 transport, cytoplasm-ER membrane | oxygen [cytoplasm] ⇌ oxygen [endoplasmic reticulum membrane] | several | - | - | -
NADH transport, cytoplasm-ER membrane | NADH [cytoplasm] ⇌ NADH [endoplasmic reticulum membrane] | several | - | - | -
NAD transport, cytoplasm-ER membrane | NAD [cytoplasm] ⇌ NAD [endoplasmic reticulum membrane] | several | - | - | -
glycerol 3-phosphate transport, cytoplasm-ER membrane | glycerol 3-phosphate [cytoplasm] ⇌ glycerol 3-phosphate [endoplasmic reticulum membrane] | several | - | - | -
diphosphate transport, cytoplasm-ER membrane | diphosphate [cytoplasm] ⇌ diphosphate [endoplasmic reticulum membrane] | several | - | - | -
phosphate transport, cytoplasm-ER membrane | phosphate [cytoplasm] ⇌ phosphate [endoplasmic reticulum membrane] | several | - | - | -
CTP transport, cytoplasm-ER membrane | CTP [cytoplasm] ⇌ CTP [endoplasmic reticulum membrane] | several | - | - | -
CMP transport, cytoplasm-ER membrane | CMP [cytoplasm] ⇌ CMP [endoplasmic reticulum membrane] | several | - | - | -
CDP-ethanolamine transport, cytoplasm-ER membrane | CDP-ethanolamine [cytoplasm] ⇌ CDP-ethanolamine [endoplasmic reticulum membrane] | several | - | - | -
CDP-choline transport, cytoplasm-ER membrane | CDP-choline [cytoplasm] ⇌ CDP-choline [endoplasmic reticulum membrane] | several | - | - | -
ATP transport, cytoplasm-ER membrane | ATP [cytoplasm] ⇌ ATP [endoplasmic reticulum membrane] | several | - | - | -
AMP transport, cytoplasm-ER membrane | AMP [cytoplasm] ⇌ AMP [endoplasmic reticulum membrane] | several | - | - | -
1-phosphatidyl-1D-myo-inositol (1-16:0, 2-16:1) transport, cytoplasm-ER membrane | 1-phosphatidyl-1D-myo-inositol (1-16:0, 2-16:1) [cytoplasm] ⇌ 1-phosphatidyl-1D-myo-inositol (1-16:0, 2-16:1) [endoplasmic reticulum membrane] | several | - | - | -
1-phosphatidyl-1D-myo-inositol (1-16:0, 2-16:1) transport, ER membrane-Golgi membrane | 1-phosphatidyl-1D-myo-inositol (1-16:0, 2-16:1) [endoplasmic reticulum membrane] ⇌ 1-phosphatidyl-1D-myo-inositol (1-16:0, 2-16:1) [Golgi membrane] | several | - | - | -
IPC synthase (PI (1-16:0, 2-16:1) ceramide-1 (C24)) | ceramide-1 (C24) [Golgi] + 1-phosphatidyl-1D-myo-inositol (1-16:0, 2-16:1) [Golgi membrane] → inositol-P-ceramide A (C24) [Golgi] + diglyceride (1-16:0, 2-16:1) [Golgi membrane] | several | 2.-.-.- | KEI1 and AUR1 | -
IPC synthase (PI (1-16:0, 2-16:1) ceramide-1 (C26)) | ceramide-1 (C26) [Golgi] + 1-phosphatidyl-1D-myo-inositol (1-16:0, 2-16:1) [Golgi membrane] → inositol-P-ceramide A (C26) [Golgi] + diglyceride (1-16:0, 2-16:1) [Golgi membrane] | several | 2.-.-.- | KEI1 and AUR1 | -
IPC synthase (PI (1-16:0, 2-16:1) ceramide-2 (C24)) | ceramide-2 (C24) [Golgi] + 1-phosphatidyl-1D-myo-inositol (1-16:0, 2-16:1) [Golgi membrane] → inositol-P-ceramide B (C24) [Golgi] + diglyceride (1-16:0, 2-16:1) [Golgi membrane] | several | 2.-.-.- | KEI1 and AUR1 | -
IPC synthase (PI (1-16:0, 2-16:1) ceramide-2 (C26)) | ceramide-2 (C26) [Golgi] + 1-phosphatidyl-1D-myo-inositol (1-16:0, 2-16:1) [Golgi membrane] → inositol-P-ceramide B (C26) [Golgi] + diglyceride (1-16:0, 2-16:1) [Golgi membrane] | several | 2.-.-.- | KEI1 and AUR1 | -
IPC synthase (PI (1-16:0, 2-16:1) ceramide-4 (C24)) | ceramide-4 (C24) [Golgi] + 1-phosphatidyl-1D-myo-inositol (1-16:0, 2-16:1) [Golgi membrane] → inositol-P-ceramide D (C24) [Golgi] + diglyceride (1-16:0, 2-16:1) [Golgi membrane] | several | 2.-.-.- | KEI1 and AUR1 | -
IPC synthase (PI (1-16:0, 2-16:1) ceramide-4 (C26)) | ceramide-4 (C26) [Golgi] + 1-phosphatidyl-1D-myo-inositol (1-16:0, 2-16:1) [Golgi membrane] → inositol-P-ceramide D (C26) [Golgi] + diglyceride (1-16:0, 2-16:1) [Golgi membrane] | several | 2.-.-.- | KEI1 and AUR1 | -
1-phosphatidyl-1D-myo-inositol (1-16:0, 2-16:1) transport, ER membrane-vacuolar membrane | 1-phosphatidyl-1D-myo-inositol (1-16:0, 2-16:1) [endoplasmic reticulum membrane] ⇌ 1-phosphatidyl-1D-myo-inositol (1-16:0, 2-16:1) [vacuolar membrane] | several | - | - | -
1-phosphatidyl-1D-myo-inositol (1-16:0, 2-16:1) transport, ER membrane-cell envelope | 1-phosphatidyl-1D-myo-inositol (1-16:0, 2-16:1) [endoplasmic reticulum membrane] ⇌ 1-phosphatidyl-1D-myo-inositol (1-16:0, 2-16:1) [cell envelope] | several | - | - | -
1-phosphatidyl-1D-myo-inositol (1-16:0, 2-16:1) transport, ER membrane-nucleus | 1-phosphatidyl-1D-myo-inositol (1-16:0, 2-16:1) [endoplasmic reticulum membrane] ⇌ 1-phosphatidyl-1D-myo-inositol (1-16:0, 2-16:1) [nucleus] | several | - | - | -
1-phosphatidyl-1D-myo-inositol (1-16:1, 2-16:1) transport, cytoplasm-ER membrane | 1-phosphatidyl-1D-myo-inositol (1-16:1, 2-16:1) [cytoplasm] ⇌ 1-phosphatidyl-1D-myo-inositol (1-16:1, 2-16:1) [endoplasmic reticulum membrane] | several | - | - | -
1-phosphatidyl-1D-myo-inositol (1-16:1, 2-16:1) transport, ER membrane-Golgi membrane | 1-phosphatidyl-1D-myo-inositol (1-16:1, 2-16:1) [endoplasmic reticulum membrane] ⇌ 1-phosphatidyl-1D-myo-inositol (1-16:1, 2-16:1) [Golgi membrane] | several | - | - | -
IPC synthase (PI (1-16:1, 2-16:1) ceramide-1 (C24)) | ceramide-1 (C24) [Golgi] + 1-phosphatidyl-1D-myo-inositol (1-16:1, 2-16:1) [Golgi membrane] → inositol-P-ceramide A (C24) [Golgi] + diglyceride (1-16:1, 2-16:1) [Golgi membrane] | several | 2.-.-.- | KEI1 and AUR1 | -
IPC synthase (PI (1-16:1, 2-16:1) ceramide-1 (C26)) | ceramide-1 (C26) [Golgi] + 1-phosphatidyl-1D-myo-inositol (1-16:1, 2-16:1) [Golgi membrane] → inositol-P-ceramide A (C26) [Golgi] + diglyceride (1-16:1, 2-16:1) [Golgi membrane] | several | 2.-.-.- | KEI1 and AUR1 | -
IPC synthase (PI (1-16:1, 2-16:1) ceramide-2 (C24)) | ceramide-2 (C24) [Golgi] + 1-phosphatidyl-1D-myo-inositol (1-16:1, 2-16:1) [Golgi membrane] → inositol-P-ceramide B (C24) [Golgi] + diglyceride (1-16:1, 2-16:1) [Golgi membrane] | several | 2.-.-.- | KEI1 and AUR1 | -
IPC synthase (PI (1-16:1, 2-16:1) ceramide-2 (C26)) | ceramide-2 (C26) [Golgi] + 1-phosphatidyl-1D-myo-inositol (1-16:1, 2-16:1) [Golgi membrane] → inositol-P-ceramide B (C26) [Golgi] + diglyceride (1-16:1, 2-16:1) [Golgi membrane] | several | 2.-.-.- | KEI1 and AUR1 | -
IPC synthase (PI (1-16:1, 2-16:1) ceramide-4 (C24)) | ceramide-4 (C24) [Golgi] + 1-phosphatidyl-1D-myo-inositol (1-16:1, 2-16:1) [Golgi membrane] → inositol-P-ceramide D (C24) [Golgi] + diglyceride (1-16:1, 2-16:1) [Golgi membrane] | several | 2.-.-.- | KEI1 and AUR1 | -
IPC synthase (PI (1-16:1, 2-16:1) ceramide-4 (C26)) | ceramide-4 (C26) [Golgi] + 1-phosphatidyl-1D-myo-inositol (1-16:1, 2-16:1) [Golgi membrane] → inositol-P-ceramide D (C26) [Golgi] + diglyceride (1-16:1, 2-16:1) [Golgi membrane] | several | 2.-.-.- | KEI1 and AUR1 | -
1-phosphatidyl-1D-myo-inositol (1-16:1, 2-16:1) transport, ER membrane-vacuolar membrane | 1-phosphatidyl-1D-myo-inositol (1-16:1, 2-16:1) [endoplasmic reticulum membrane] ⇌ 1-phosphatidyl-1D-myo-inositol (1-16:1, 2-16:1) [vacuolar membrane] | several | - | - | -
1-phosphatidyl-1D-myo-inositol (1-16:1, 2-16:1) transport, ER membrane-cell envelope | 1-phosphatidyl-1D-myo-inositol (1-16:1, 2-16:1) [endoplasmic reticulum membrane] ⇌ 1-phosphatidyl-1D-myo-inositol (1-16:1, 2-16:1) [cell envelope] | several | - | - | -
1-phosphatidyl-1D-myo-inositol (1-16:1, 2-16:1) transport, ER membrane-nucleus | 1-phosphatidyl-1D-myo-inositol (1-16:1, 2-16:1) [endoplasmic reticulum membrane] ⇌ 1-phosphatidyl-1D-myo-inositol (1-16:1, 2-16:1) [nucleus] | several | - | - | -
1-phosphatidyl-1D-myo-inositol (1-18:1, 2-16:1) transport, cytoplasm-ER membrane | 1-phosphatidyl-1D-myo-inositol (1-18:1, 2-16:1) [cytoplasm] ⇌ 1-phosphatidyl-1D-myo-inositol (1-18:1, 2-16:1) [endoplasmic reticulum membrane] | several | - | - | -
1-phosphatidyl-1D-myo-inositol (1-18:1, 2-16:1) transport, ER membrane-Golgi membrane | 1-phosphatidyl-1D-myo-inositol (1-18:1, 2-16:1) [endoplasmic reticulum membrane] ⇌ 1-phosphatidyl-1D-myo-inositol (1-18:1, 2-16:1) [Golgi membrane] | several | - | - | -
IPC synthase (PI (1-18:1, 2-16:1) ceramide-1 (C24)) | ceramide-1 (C24) [Golgi] + 1-phosphatidyl-1D-myo-inositol (1-18:1, 2-16:1) [Golgi membrane] → inositol-P-ceramide A (C24) [Golgi] + diglyceride (1-18:1, 2-16:1) [Golgi membrane] | several | 2.-.-.- | KEI1 and AUR1 | -
IPC synthase (PI (1-18:1, 2-16:1) ceramide-1 (C26)) | ceramide-1 (C26) [Golgi] + 1-phosphatidyl-1D-myo-inositol (1-18:1, 2-16:1) [Golgi membrane] → inositol-P-ceramide A (C26) [Golgi] + diglyceride (1-18:1, 2-16:1) [Golgi membrane] | several | 2.-.-.- | KEI1 and AUR1 | -
IPC synthase (PI (1-18:1, 2-16:1) ceramide-2 (C24)) | ceramide-2 (C24) [Golgi] + 1-phosphatidyl-1D-myo-inositol (1-18:1, 2-16:1) [Golgi membrane] → inositol-P-ceramide B (C24) [Golgi] + diglyceride (1-18:1, 2-16:1) [Golgi membrane] | several | 2.-.-.- | KEI1 and AUR1 | -
IPC synthase (PI (1-18:1, 2-16:1) ceramide-2 (C26)) | ceramide-2 (C26) [Golgi] + 1-phosphatidyl-1D-myo-inositol (1-18:1, 2-16:1) [Golgi membrane] → inositol-P-ceramide B (C26) [Golgi] + diglyceride (1-18:1, 2-16:1) [Golgi membrane] | several | 2.-.-.- | KEI1 and AUR1 | -
IPC synthase (PI (1-18:1, 2-16:1) ceramide-4 (C24)) | ceramide-4 (C24) [Golgi] + 1-phosphatidyl-1D-myo-inositol (1-18:1, 2-16:1) [Golgi membrane] → inositol-P-ceramide D (C24) [Golgi] + diglyceride (1-18:1, 2-16:1) [Golgi membrane] | several | 2.-.-.- | KEI1 and AUR1 | -
IPC synthase (PI (1-18:1, 2-16:1) ceramide-4 (C26)) | ceramide-4 (C26) [Golgi] + 1-phosphatidyl-1D-myo-inositol (1-18:1, 2-16:1) [Golgi membrane] → inositol-P-ceramide D (C26) [Golgi] + diglyceride (1-18:1, 2-16:1) [Golgi membrane] | several | 2.-.-.- | KEI1 and AUR1 | -
1-phosphatidyl-1D-myo-inositol (1-18:1, 2-16:1) transport, ER membrane-vacuolar membrane | 1-phosphatidyl-1D-myo-inositol (1-18:1, 2-16:1) [endoplasmic reticulum membrane] ⇌ 1-phosphatidyl-1D-myo-inositol (1-18:1, 2-16:1) [vacuolar membrane] | several | - | - | -
1-phosphatidyl-1D-myo-inositol (1-18:1, 2-16:1) transport, ER membrane-cell envelope | 1-phosphatidyl-1D-myo-inositol (1-18:1, 2-16:1) [endoplasmic reticulum membrane] ⇌ 1-phosphatidyl-1D-myo-inositol (1-18:1, 2-16:1) [cell envelope] | several | - | - | -
1-phosphatidyl-1D-myo-inositol (1-18:1, 2-16:1) transport, ER membrane-nucleus | 1-phosphatidyl-1D-myo-inositol (1-18:1, 2-16:1) [endoplasmic reticulum membrane] ⇌ 1-phosphatidyl-1D-myo-inositol (1-18:1, 2-16:1) [nucleus] | several | - | - | -
1-phosphatidyl-1D-myo-inositol (1-16:0, 2-18:1) transport, cytoplasm-ER membrane | 1-phosphatidyl-1D-myo-inositol (1-16:0, 2-18:1) [cytoplasm] ⇌ 1-phosphatidyl-1D-myo-inositol (1-16:0, 2-18:1) [endoplasmic reticulum membrane] | several | - | - | -
1-phosphatidyl-1D-myo-inositol (1-16:0, 2-18:1) transport, ER membrane-Golgi membrane | 1-phosphatidyl-1D-myo-inositol (1-16:0, 2-18:1) [endoplasmic reticulum membrane] ⇌ 1-phosphatidyl-1D-myo-inositol (1-16:0, 2-18:1) [Golgi membrane] | several | - | - | -
IPC synthase (PI (1-16:0, 2-18:1) ceramide-1 (C24)) | ceramide-1 (C24) [Golgi] + 1-phosphatidyl-1D-myo-inositol (1-16:0, 2-18:1) [Golgi membrane] → inositol-P-ceramide A (C24) [Golgi] + diglyceride (1-16:0, 2-18:1) [Golgi membrane] | several | 2.-.-.- | KEI1 and AUR1 | -
IPC synthase (PI (1-16:0, 2-18:1) ceramide-1 (C26)) | ceramide-1 (C26) [Golgi] + 1-phosphatidyl-1D-myo-inositol (1-16:0, 2-18:1) [Golgi membrane] → inositol-P-ceramide A (C26) [Golgi] + diglyceride (1-16:0, 2-18:1) [Golgi membrane] | several | 2.-.-.- | KEI1 and AUR1 | -
IPC synthase (PI (1-16:0, 2-18:1) ceramide-2 (C24)) | ceramide-2 (C24) [Golgi] + 1-phosphatidyl-1D-myo-inositol (1-16:0, 2-18:1) [Golgi membrane] → inositol-P-ceramide B (C24) [Golgi] + diglyceride (1-16:0, 2-18:1) [Golgi membrane] | several | 2.-.-.- | KEI1 and AUR1 | -
IPC synthase (PI (1-16:0, 2-18:1) ceramide-2 (C26)) | ceramide-2 (C26) [Golgi] + 1-phosphatidyl-1D-myo-inositol (1-16:0, 2-18:1) [Golgi membrane] → inositol-P-ceramide B (C26) [Golgi] + diglyceride (1-16:0, 2-18:1) [Golgi membrane] | several | 2.-.-.- | KEI1 and AUR1 | -
IPC synthase (PI (1-16:0, 2-18:1) ceramide-4 (C24)) | ceramide-4 (C24) [Golgi] + 1-phosphatidyl-1D-myo-inositol (1-16:0, 2-18:1) [Golgi membrane] → inositol-P-ceramide D (C24) [Golgi] + diglyceride (1-16:0, 2-18:1) [Golgi membrane] | several | 2.-.-.- | KEI1 and AUR1 | -
IPC synthase (PI (1-16:0, 2-18:1) ceramide-4 (C26)) | ceramide-4 (C26) [Golgi] + 1-phosphatidyl-1D-myo-inositol (1-16:0, 2-18:1) [Golgi membrane] → inositol-P-ceramide D (C26) [Golgi] + diglyceride (1-16:0, 2-18:1) [Golgi membrane] | several | 2.-.-.- | KEI1 and AUR1 | -
1-phosphatidyl-1D-myo-inositol (1-16:0, 2-18:1) transport, ER membrane-vacuolar membrane | 1-phosphatidyl-1D-myo-inositol (1-16:0, 2-18:1) [endoplasmic reticulum membrane] ⇌ 1-phosphatidyl-1D-myo-inositol (1-16:0, 2-18:1) [vacuolar membrane] | several | - | - | -
1-phosphatidyl-1D-myo-inositol (1-16:0, 2-18:1) transport, ER membrane-cell envelope | 1-phosphatidyl-1D-myo-inositol (1-16:0, 2-18:1) [endoplasmic reticulum membrane] ⇌ 1-phosphatidyl-1D-myo-inositol (1-16:0, 2-18:1) [cell envelope] | several | - | - | -
1-phosphatidyl-1D-myo-inositol (1-16:0, 2-18:1) transport, ER membrane-nucleus | 1-phosphatidyl-1D-myo-inositol (1-16:0, 2-18:1) [endoplasmic reticulum membrane] ⇌ 1-phosphatidyl-1D-myo-inositol (1-16:0, 2-18:1) [nucleus] | several | - | - | -
1-phosphatidyl-1D-myo-inositol (1-16:1, 2-18:1) transport, cytoplasm-ER membrane | 1-phosphatidyl-1D-myo-inositol (1-16:1, 2-18:1) [cytoplasm] ⇌ 1-phosphatidyl-1D-myo-inositol (1-16:1, 2-18:1) [endoplasmic reticulum membrane] | several | - | - | -
1-phosphatidyl-1D-myo-inositol (1-16:1, 2-18:1) transport, ER membrane-Golgi membrane | 1-phosphatidyl-1D-myo-inositol (1-16:1, 2-18:1) [endoplasmic reticulum membrane] ⇌ 1-phosphatidyl-1D-myo-inositol (1-16:1, 2-18:1) [Golgi membrane] | several | - | - | -
IPC synthase (PI (1-16:1, 2-18:1) ceramide-1 (C24)) | ceramide-1 (C24) [Golgi] + 1-phosphatidyl-1D-myo-inositol (1-16:1, 2-18:1) [Golgi membrane] → inositol-P-ceramide A (C24) [Golgi] + diglyceride (1-16:1, 2-18:1) [Golgi membrane] | several | 2.-.-.- | KEI1 and AUR1 | -
IPC synthase (PI (1-16:1, 2-18:1) ceramide-1 (C26)) | ceramide-1 (C26) [Golgi] + 1-phosphatidyl-1D-myo-inositol (1-16:1, 2-18:1) [Golgi membrane] → inositol-P-ceramide A (C26) [Golgi] + diglyceride (1-16:1, 2-18:1) [Golgi membrane] | several | 2.-.-.- | KEI1 and AUR1 | -
IPC synthase (PI (1-16:1, 2-18:1) ceramide-2 (C24)) | ceramide-2 (C24) [Golgi] + 1-phosphatidyl-1D-myo-inositol (1-16:1, 2-18:1) [Golgi membrane] → inositol-P-ceramide B (C24) [Golgi] + diglyceride (1-16:1, 2-18:1) [Golgi membrane] | several | 2.-.-.- | KEI1 and AUR1 | -
IPC synthase (PI (1-16:1, 2-18:1) ceramide-2 (C26)) | ceramide-2 (C26) [Golgi] + 1-phosphatidyl-1D-myo-inositol (1-16:1, 2-18:1) [Golgi membrane] → inositol-P-ceramide B (C26) [Golgi] + diglyceride (1-16:1, 2-18:1) [Golgi membrane] | several | 2.-.-.- | KEI1 and AUR1 | -
IPC synthase (PI (1-16:1, 2-18:1) ceramide-4 (C24)) | ceramide-4 (C24) [Golgi] + 1-phosphatidyl-1D-myo-inositol (1-16:1, 2-18:1) [Golgi membrane] → inositol-P-ceramide D (C24) [Golgi] + diglyceride (1-16:1, 2-18:1) [Golgi membrane] | several | 2.-.-.- | KEI1 and AUR1 | -
IPC synthase (PI (1-16:1, 2-18:1) ceramide-4 (C26)) | ceramide-4 (C26) [Golgi] + 1-phosphatidyl-1D-myo-inositol (1-16:1, 2-18:1) [Golgi membrane] → inositol-P-ceramide D (C26) [Golgi] + diglyceride (1-16:1, 2-18:1) [Golgi membrane] | several | 2.-.-.- | KEI1 and AUR1 | -
1-phosphatidyl-1D-myo-inositol (1-16:1, 2-18:1) transport, ER membrane-vacuolar membrane | 1-phosphatidyl-1D-myo-inositol (1-16:1, 2-18:1) [endoplasmic reticulum membrane] ⇌ 1-phosphatidyl-1D-myo-inositol (1-16:1, 2-18:1) [vacuolar membrane] | several | - | - | -
1-phosphatidyl-1D-myo-inositol (1-16:1, 2-18:1) transport, ER membrane-cell envelope | 1-phosphatidyl-1D-myo-inositol (1-16:1, 2-18:1) [endoplasmic reticulum membrane] ⇌ 1-phosphatidyl-1D-myo-inositol (1-16:1, 2-18:1) [cell envelope] | several | - | - | -
1-phosphatidyl-1D-myo-inositol (1-16:1, 2-18:1) transport, ER membrane-nucleus | 1-phosphatidyl-1D-myo-inositol (1-16:1, 2-18:1) [endoplasmic reticulum membrane] ⇌ 1-phosphatidyl-1D-myo-inositol (1-16:1, 2-18:1) [nucleus] | several | - | - | -
1-phosphatidyl-1D-myo-inositol (1-18:1, 2-18:1) transport, cytoplasm-ER membrane | 1-phosphatidyl-1D-myo-inositol (1-18:1, 2-18:1) [cytoplasm] ⇌ 1-phosphatidyl-1D-myo-inositol (1-18:1, 2-18:1) [endoplasmic reticulum membrane] | several | - | - | -
1-phosphatidyl-1D-myo-inositol (1-18:1, 2-18:1) transport, ER membrane-Golgi membrane | 1-phosphatidyl-1D-myo-inositol (1-18:1, 2-18:1) [endoplasmic reticulum membrane] ⇌ 1-phosphatidyl-1D-myo-inositol (1-18:1, 2-18:1) [Golgi membrane] | several | - | - | -
IPC synthase (PI (1-18:1, 2-18:1) ceramide-1 (C24)) | ceramide-1 (C24) [Golgi] + 1-phosphatidyl-1D-myo-inositol (1-18:1, 2-18:1) [Golgi membrane] → inositol-P-ceramide A (C24) [Golgi] + diglyceride (1-18:1, 2-18:1) [Golgi membrane] | several | 2.-.-.- | KEI1 and AUR1 | -
IPC synthase (PI (1-18:1, 2-18:1) ceramide-1 (C26)) | ceramide-1 (C26) [Golgi] + 1-phosphatidyl-1D-myo-inositol (1-18:1, 2-18:1) [Golgi membrane] → inositol-P-ceramide A (C26) [Golgi] + diglyceride (1-18:1, 2-18:1) [Golgi membrane] | several | 2.-.-.- | KEI1 and AUR1 | -
IPC synthase (PI (1-18:1, 2-18:1) ceramide-2 (C24)) | ceramide-2 (C24) [Golgi] + 1-phosphatidyl-1D-myo-inositol (1-18:1, 2-18:1) [Golgi membrane] → inositol-P-ceramide B (C24) [Golgi] + diglyceride (1-18:1, 2-18:1) [Golgi membrane] | several | 2.-.-.- | KEI1 and AUR1 | -
IPC synthase (PI (1-18:1, 2-18:1) ceramide-2 (C26)) | ceramide-2 (C26) [Golgi] + 1-phosphatidyl-1D-myo-inositol (1-18:1, 2-18:1) [Golgi membrane] → inositol-P-ceramide B (C26) [Golgi] + diglyceride (1-18:1, 2-18:1) [Golgi membrane] | several | 2.-.-.- | KEI1 and AUR1 | -
IPC synthase (PI (1-18:1, 2-18:1) ceramide-4 (C24)) | ceramide-4 (C24) [Golgi] + 1-phosphatidyl-1D-myo-inositol (1-18:1, 2-18:1) [Golgi membrane] → inositol-P-ceramide D (C24) [Golgi] + diglyceride (1-18:1, 2-18:1) [Golgi membrane] | several | 2.-.-.- | KEI1 and AUR1 | -
IPC synthase (PI (1-18:1, 2-18:1) ceramide-4 (C26)) | ceramide-4 (C26) [Golgi] + 1-phosphatidyl-1D-myo-inositol (1-18:1, 2-18:1) [Golgi membrane] → inositol-P-ceramide D (C26) [Golgi] + diglyceride (1-18:1, 2-18:1) [Golgi membrane] | several | 2.-.-.- | KEI1 and AUR1 | -
1-phosphatidyl-1D-myo-inositol (1-18:1, 2-18:1) transport, ER membrane-vacuolar membrane | 1-phosphatidyl-1D-myo-inositol (1-18:1, 2-18:1) [endoplasmic reticulum membrane] ⇌ 1-phosphatidyl-1D-myo-inositol (1-18:1, 2-18:1) [vacuolar membrane] | several | - | - | -
1-phosphatidyl-1D-myo-inositol (1-18:1, 2-18:1) transport, ER membrane-cell envelope | 1-phosphatidyl-1D-myo-inositol (1-18:1, 2-18:1) [endoplasmic reticulum membrane] ⇌ 1-phosphatidyl-1D-myo-inositol (1-18:1, 2-18:1) [cell envelope] | several | - | - | -
1-phosphatidyl-1D-myo-inositol (1-18:1, 2-18:1) transport, ER membrane-nucleus | 1-phosphatidyl-1D-myo-inositol (1-18:1, 2-18:1) [endoplasmic reticulum membrane] ⇌ 1-phosphatidyl-1D-myo-inositol (1-18:1, 2-18:1) [nucleus] | several | - | - | -
lauroyl-CoA transport, cytoplasm-lipid particle | lauroyl-CoA [cytoplasm] ⇌ lauroyl-CoA [lipid particle] | several | - | - | -
myristoyl-CoA transport, cytoplasm-lipid particle | myristoyl-CoA [cytoplasm] ⇌ myristoyl-CoA [lipid particle] | several | - | - | -
palmitoyl-CoA transport, cytoplasm-lipid particle | palmitoyl-CoA [cytoplasm] ⇌ palmitoyl-CoA [lipid particle] | several | - | - | -
palmitoleoyl-CoA transport, cytoplasm-lipid particle | palmitoleoyl-CoA(4-) [cytoplasm] ⇌ palmitoleoyl-CoA(4-) [lipid particle] | several | - | - | -
stearoyl-CoA transport, cytoplasm-lipid particle | stearoyl-CoA [cytoplasm] ⇌ stearoyl-CoA [lipid particle] | several | - | - | -
oleoyl-CoA transport, cytoplasm-lipid particle | oleoyl-CoA [cytoplasm] ⇌ oleoyl-CoA [lipid particle] | several | - | - | -
glycerol 3-phosphate transport, cytoplasm-lipid particle | glycerol 3-phosphate [cytoplasm] ⇌ glycerol 3-phosphate [lipid particle] | several | - | - | -
NADPH transport, cytoplasm-lipid particle | NADPH [cytoplasm] ⇌ NADPH [lipid particle] | several | - | - | -
ATP transport, cytoplasm-lipid particle | ATP [cytoplasm] ⇌ ATP [lipid particle] | several | - | - | -
AMP transport, cytoplasm-lipid particle | AMP [cytoplasm] ⇌ AMP [lipid particle] | several | - | - | -
diphosphate transport, cytoplasm-lipid particle | diphosphate [cytoplasm] ⇌ diphosphate [lipid particle] | several | - | - | -
H2O transport, cytoplasm-lipid particle | H2O [cytoplasm] ⇌ H2O [lipid particle] | several | - | - | -
glycerol transport, lipid particle-cytoplasm | glycerol [lipid particle] ⇌ glycerol [cytoplasm] | several | - | - | -
glycerol transport via channel | glycerol [cytoplasm] → glycerol [extracellular] | several | - | AQY3 or FPS1 | -
glycerol transport | glycerol [extracellular] + H+ [extracellular] → glycerol [cytoplasm] + H+ [cytoplasm] | several | - | STL1 or GUP1 or GUP2 | -
ATP transport, cytoplasm-cell envelope | ATP [cytoplasm] ⇌ ATP [cell envelope] | several | - | - | -
ADP transport, cytoplasm-cell envelope | ADP [cytoplasm] ⇌ ADP [cell envelope] | several | - | - | -
H+ transport, cytoplasm-cell envelope | H+ [cytoplasm] ⇌ H+ [cell envelope] | several | - | - | -
phosphate transport, cytoplasm-cell envelope | phosphate [cytoplasm] ⇌ phosphate [cell envelope] | several | - | PHO87 or PHO90 or PHO84 | -
icosanoyl-CoA transport, cell envelope-cytoplasm | icosanoyl-CoA [cell envelope] ⇌ icosanoyl-CoA [cytoplasm] | several | - | - | -
icosanoyl-CoA transport, cytoplasm-ER membrane | icosanoyl-CoA [cytoplasm] ⇌ icosanoyl-CoA [endoplasmic reticulum membrane] | several | - | - | -
tetracosanoyl-CoA transport, cell envelope-cytoplasm | tetracosanoyl-CoA [cell envelope] ⇌ tetracosanoyl-CoA [cytoplasm] | several | - | - | -
tetracosanoyl-CoA transport | tetracosanoyl-CoA [cytoplasm] ⇌ tetracosanoyl-CoA [endoplasmic reticulum] | several | - | - | -
tetracosanoyl-CoA transport, cytoplasm-ER membrane | tetracosanoyl-CoA [cytoplasm] ⇌ tetracosanoyl-CoA [endoplasmic reticulum membrane] | several | - | - | -
fatty-acid--CoA ligase (lignoceric acid), ER membrane | coenzyme A + ATP + lignoceric acid ⇌ tetracosanoyl-CoA + AMP + diphosphate | endoplasmic reticulum membrane | - | FAT1 | -
tetracosanoyl-CoA transport, lipid particle-cytoplasm | tetracosanoyl-CoA [lipid particle] ⇌ tetracosanoyl-CoA [cytoplasm] | several | - | - | -
hexacosanoyl-CoA transport, cell envelope-cytoplasm | hexacosanoyl-CoA [cell envelope] ⇌ hexacosanoyl-CoA [cytoplasm] | several | - | - | -
hexacosanoyl-CoA transport | hexacosanoyl-CoA [cytoplasm] ⇌ hexacosanoyl-CoA [endoplasmic reticulum] | several | - | - | -
hexacosanoyl-CoA transport, cytoplasm-ER membrane | hexacosanoyl-CoA [cytoplasm] ⇌ hexacosanoyl-CoA [endoplasmic reticulum membrane] | several | - | - | -
fatty-acid--CoA ligase (cerotic acid), ER membrane | coenzyme A + ATP + cerotic acid ⇌ hexacosanoyl-CoA + AMP + diphosphate | endoplasmic reticulum membrane | - | FAT1 | -
hexacosanoyl-CoA transport, lipid particle-cytoplasm | hexacosanoyl-CoA [lipid particle] ⇌ hexacosanoyl-CoA [cytoplasm] | several | - | - | -
1-phosphatidyl-1D-myo-inositol 4,5-bisphosphate (1-16:0, 2-16:1) transport, cell envelope-cytoplasm | 1-phosphatidyl-1D-myo-inositol 4,5-bisphosphate (1-16:0, 2-16:1) [cell envelope] ⇌ 1-phosphatidyl-1D-myo-inositol 4,5-bisphosphate (1-16:0, 2-16:1) [cytoplasm] | several | - | - | -
1-phosphatidyl-1D-myo-inositol 4,5-bisphosphate (1-16:0, 2-16:1) transport, nucleus-cytoplasm | 1-phosphatidyl-1D-myo-inositol 4,5-bisphosphate (1-16:0, 2-16:1) [nucleus] ⇌ 1-phosphatidyl-1D-myo-inositol 4,5-bisphosphate (1-16:0, 2-16:1) [cytoplasm] | several | - | - | -
1-phosphatidyl-1D-myo-inositol 4,5-bisphosphate (1-16:1, 2-16:1) transport, cell envelope-cytoplasm | 1-phosphatidyl-1D-myo-inositol 4,5-bisphosphate (1-16:1, 2-16:1) [cell envelope] ⇌ 1-phosphatidyl-1D-myo-inositol 4,5-bisphosphate (1-16:1, 2-16:1) [cytoplasm] | several | - | - | -
1-phosphatidyl-1D-myo-inositol 4,5-bisphosphate (1-16:1, 2-16:1) transport, nucleus-cytoplasm | 1-phosphatidyl-1D-myo-inositol 4,5-bisphosphate (1-16:1, 2-16:1) [nucleus] ⇌ 1-phosphatidyl-1D-myo-inositol 4,5-bisphosphate (1-16:1, 2-16:1) [cytoplasm] | several | - | - | -
1-phosphatidyl-1D-myo-inositol 4,5-bisphosphate (1-18:0, 2-16:1) transport, cell envelope-cytoplasm | 1-phosphatidyl-1D-myo-inositol 4,5-bisphosphate (1-18:0, 2-16:1) [cell envelope] ⇌ 1-phosphatidyl-1D-myo-inositol 4,5-bisphosphate (1-18:0, 2-16:1) [cytoplasm] | several | - | - | -
1-phosphatidyl-1D-myo-inositol 4,5-bisphosphate (1-18:0, 2-16:1) transport, nucleus-cytoplasm | 1-phosphatidyl-1D-myo-inositol 4,5-bisphosphate (1-18:0, 2-16:1) [nucleus] ⇌ 1-phosphatidyl-1D-myo-inositol 4,5-bisphosphate (1-18:0, 2-16:1) [cytoplasm] | several | - | - | -
1-phosphatidyl-1D-myo-inositol 4,5-bisphosphate (1-18:1, 2-16:1) transport, cell envelope-cytoplasm | 1-phosphatidyl-1D-myo-inositol 4,5-bisphosphate (1-18:1, 2-16:1) [cell envelope] ⇌ 1-phosphatidyl-1D-myo-inositol 4,5-bisphosphate (1-18:1, 2-16:1) [cytoplasm] | several | - | - | -
1-phosphatidyl-1D-myo-inositol 4,5-bisphosphate (1-18:1, 2-16:1) transport, nucleus-cytoplasm | 1-phosphatidyl-1D-myo-inositol 4,5-bisphosphate (1-18:1, 2-16:1) [nucleus] ⇌ 1-phosphatidyl-1D-myo-inositol 4,5-bisphosphate (1-18:1, 2-16:1) [cytoplasm] | several | - | - | -
1-phosphatidyl-1D-myo-inositol 4,5-bisphosphate (1-16:0, 2-18:1) transport, cell envelope-cytoplasm | 1-phosphatidyl-1D-myo-inositol 4,5-bisphosphate (1-16:0, 2-18:1) [cell envelope] ⇌ 1-phosphatidyl-1D-myo-inositol 4,5-bisphosphate (1-16:0, 2-18:1) [cytoplasm] | several | - | - | -
1-phosphatidyl-1D-myo-inositol 4,5-bisphosphate (1-16:0, 2-18:1) transport, nucleus-cytoplasm | 1-phosphatidyl-1D-myo-inositol 4,5-bisphosphate (1-16:0, 2-18:1) [nucleus] ⇌ 1-phosphatidyl-1D-myo-inositol 4,5-bisphosphate (1-16:0, 2-18:1) [cytoplasm] | several | - | - | -
1-phosphatidyl-1D-myo-inositol 4,5-bisphosphate (1-16:1, 2-18:1) transport, cell envelope-cytoplasm | 1-phosphatidyl-1D-myo-inositol 4,5-bisphosphate (1-16:1, 2-18:1) [cell envelope] ⇌ 1-phosphatidyl-1D-myo-inositol 4,5-bisphosphate (1-16:1, 2-18:1) [cytoplasm] | several | - | - | -
1-phosphatidyl-1D-myo-inositol 4,5-bisphosphate (1-16:1, 2-18:1) transport, nucleus-cytoplasm | 1-phosphatidyl-1D-myo-inositol 4,5-bisphosphate (1-16:1, 2-18:1) [nucleus] ⇌ 1-phosphatidyl-1D-myo-inositol 4,5-bisphosphate (1-16:1, 2-18:1) [cytoplasm] | several | - | - | -
1-phosphatidyl-1D-myo-inositol 4,5-bisphosphate (1-18:0, 2-18:1) transport, cell envelope-cytoplasm | 1-phosphatidyl-1D-myo-inositol 4,5-bisphosphate (1-18:0, 2-18:1) [cell envelope] ⇌ 1-phosphatidyl-1D-myo-inositol 4,5-bisphosphate (1-18:0, 2-18:1) [cytoplasm] | several | - | - | -
1-phosphatidyl-1D-myo-inositol 4,5-bisphosphate (1-18:0, 2-18:1) transport, nucleus-cytoplasm | 1-phosphatidyl-1D-myo-inositol 4,5-bisphosphate (1-18:0, 2-18:1) [nucleus] ⇌ 1-phosphatidyl-1D-myo-inositol 4,5-bisphosphate (1-18:0, 2-18:1) [cytoplasm] | several | - | - | -
1-phosphatidyl-1D-myo-inositol 4,5-bisphosphate (1-18:1, 2-18:1) transport, cell envelope-cytoplasm | 1-phosphatidyl-1D-myo-inositol 4,5-bisphosphate (1-18:1, 2-18:1) [cell envelope] ⇌ 1-phosphatidyl-1D-myo-inositol 4,5-bisphosphate (1-18:1, 2-18:1) [cytoplasm] | several | - | - | -
1-phosphatidyl-1D-myo-inositol 4,5-bisphosphate (1-18:1, 2-18:1) transport, nucleus-cytoplasm | 1-phosphatidyl-1D-myo-inositol 4,5-bisphosphate (1-18:1, 2-18:1) [nucleus] ⇌ 1-phosphatidyl-1D-myo-inositol 4,5-bisphosphate (1-18:1, 2-18:1) [cytoplasm] | several | - | - | -
1-phosphatidyl-1D-myo-inositol 4-phosphate (1-16:0, 2-16:1) transport, cell envelope-cytoplasm | 1-phosphatidyl-1D-myo-inositol 4-phosphate (1-16:0, 2-16:1) [cell envelope] ⇌ 1-phosphatidyl-1D-myo-inositol 4-phosphate (1-16:0, 2-16:1) [cytoplasm] | several | - | - | -
1-phosphatidyl-1D-myo-inositol 4-phosphate (1-16:1, 2-16:1) transport, cell envelope-cytoplasm | 1-phosphatidyl-1D-myo-inositol 4-phosphate (1-16:1, 2-16:1) [cell envelope] ⇌ 1-phosphatidyl-1D-myo-inositol 4-phosphate (1-16:1, 2-16:1) [cytoplasm] | several | - | - | -
1-phosphatidyl-1D-myo-inositol 4-phosphate (1-18:0, 2-16:1) transport, cell envelope-cytoplasm | 1-phosphatidyl-1D-myo-inositol 4-phosphate (1-18:0, 2-16:1) [cell envelope] ⇌ 1-phosphatidyl-1D-myo-inositol 4-phosphate (1-18:0, 2-16:1) [cytoplasm] | several | - | - | -
1-phosphatidyl-1D-myo-inositol 4-phosphate (1-18:1, 2-16:1) transport, cell envelope-cytoplasm | 1-phosphatidyl-1D-myo-inositol 4-phosphate (1-18:1, 2-16:1) [cell envelope] ⇌ 1-phosphatidyl-1D-myo-inositol 4-phosphate (1-18:1, 2-16:1) [cytoplasm] | several | - | - | -
1-phosphatidyl-1D-myo-inositol 4-phosphate (1-16:0, 2-18:1) transport, cell envelope-cytoplasm | 1-phosphatidyl-1D-myo-inositol 4-phosphate (1-16:0, 2-18:1) [cell envelope] ⇌ 1-phosphatidyl-1D-myo-inositol 4-phosphate (1-16:0, 2-18:1) [cytoplasm] | several | - | - | -
1-phosphatidyl-1D-myo-inositol 4-phosphate (1-16:1, 2-18:1) transport, cell envelope-cytoplasm | 1-phosphatidyl-1D-myo-inositol 4-phosphate (1-16:1, 2-18:1) [cell envelope] ⇌ 1-phosphatidyl-1D-myo-inositol 4-phosphate (1-16:1, 2-18:1) [cytoplasm] | several | - | - | -